Organism: Aspergillus novofumigatus IBT 16806. Proteins placed by automatic annotation (unreviewed entries).

Member: triose-phosphate isomerase (EC 5.3.1.1). Genes: P174DRAFT_439408 (A0A2I1CJ35), P174DRAFT_437344 (A0A2I1CMP8)
  D-glyceraldehyde 3-phosphate = dihydroxyacetone phosphate [RHEA:18585]
Member: phosphoenolpyruvate carboxykinase (ATP) (EC 4.1.1.49). Genes: P174DRAFT_137369 (A0A2I1CDA6)
  oxaloacetate + ATP = phosphoenolpyruvate + ADP + CO2 [RHEA:18617]

Pathway: gluconeogenesis (carbohydrate biosynthesis) in Aspergillus novofumigatus IBT 16806.
